Peptidoglycan biosynthesis in Pseudoflavonifractor capillosus ATCC 29799

Class: Cell wall biogenesis. Proteins placed by automatic annotation (unreviewed entries).

Member: D-alanine--D-alanine ligase (EC 6.3.2.4). Genes: ddl (BACCAP_03884, A6P076), ddl (BACCAP_04152, A6P0Y7)
  2 D-alanine + ATP = D-alanyl-D-alanine + ADP + phosphate + H(+) [RHEA:11224]
Member: UDP-N-acetylmuramate dehydrogenase (EC 1.3.1.98). Genes: murB (BACCAP_03527, A6NZ76)
  UDP-N-acetyl-alpha-D-muramate + NADP(+) = UDP-N-acetyl-3-O-(1-carboxyvinyl)-alpha-D-glucosamine + NADPH + H(+) [RHEA:12248]
Member: glutamate racemase (EC 5.1.1.3). Genes: murI (BACCAP_04830, A6P2U6)
  L-glutamate = D-glutamate [RHEA:12813]
Member: UDP-N-acetylmuramoyl-L-alanine--D-glutamate ligase (EC 6.3.2.9). Genes: murD (BACCAP_02011, A6NUX7)
  UDP-N-acetyl-alpha-D-muramoyl-L-alanine + D-glutamate + ATP = UDP-N-acetyl-alpha-D-muramoyl-L-alanyl-D-glutamate + ADP + phosphate + H(+) [RHEA:16429]
Member: UDP-N-acetylglucosamine 1-carboxyvinyltransferase (EC 2.5.1.7). Genes: murA (BACCAP_00305, A6NQ36), murA (BACCAP_04427, A6P1Q5)
  phosphoenolpyruvate + UDP-N-acetyl-alpha-D-glucosamine = UDP-N-acetyl-3-O-(1-carboxyvinyl)-alpha-D-glucosamine + phosphate [RHEA:18681]
Member: UDP-N-acetylmuramate--L-alanine ligase (EC 6.3.2.8). Genes: murC (BACCAP_02331, A6NVT8)
  UDP-N-acetyl-alpha-D-muramate + L-alanine + ATP = UDP-N-acetyl-alpha-D-muramoyl-L-alanine + ADP + phosphate + H(+) [RHEA:23372]
Member: UDP-N-acetylmuramoyl-L-alanyl-D-glutamate--2,6-diaminopimelate ligase (EC 6.3.2.13). Genes: murE (BACCAP_04423, A6P1Q1)
  UDP-N-acetyl-alpha-D-muramoyl-L-alanyl-D-glutamate + meso-2,6-diaminopimelate + ATP = UDP-N-acetyl-alpha-D-muramoyl-L-alanyl-gamma-D-glutamyl-meso-2,6-diaminopimelate + ADP + phosphate + H(+) [RHEA:23676]
Member: peptidoglycan glycosyltransferase (EC 2.4.99.28). Genes: BACCAP_04204 (A6P136)
  [GlcNAc-(1->4)-Mur2Ac(oyl-L-Ala-gamma-D-Glu-L-Lys-D-Ala-D-Ala)](n)-di-trans,octa-cis-undecaprenyl diphosphate + beta-D-GlcNAc-(1->4)-Mur2Ac(oyl-L-Ala-gamma-D-Glu-L-Lys-D-Ala-D-Ala)-di-trans,octa-cis-undecaprenyl diphosphate = [GlcNAc-(1->4)-Mur2Ac(oyl-L-Ala-gamma-D-Glu-L-Lys-D-Ala-D-Ala)](n+1)-di-trans,octa-cis-undecaprenyl diphosphate + di-trans,octa-cis-undecaprenyl diphosphate + H(+) [RHEA:23708]
Member: UDP-N-acetylmuramoyl-tripeptide--D-alanyl-D-alanine ligase (EC 6.3.2.10). Genes: murF (BACCAP_03885, A6P077)
  D-alanyl-D-alanine + UDP-N-acetyl-alpha-D-muramoyl-L-alanyl-gamma-D-glutamyl-meso-2,6-diaminopimelate + ATP = UDP-N-acetyl-alpha-D-muramoyl-L-alanyl-gamma-D-glutamyl-meso-2,6-diaminopimeloyl-D-alanyl-D-alanine + ADP + phosphate + H(+) [RHEA:28374]
Member: phospho-N-acetylmuramoyl-pentapeptide-transferase (EC 2.7.8.13). Genes: mraY (BACCAP_04424, A6P1Q2)
  UDP-N-acetyl-alpha-D-muramoyl-L-alanyl-gamma-D-glutamyl-meso-2,6-diaminopimeloyl-D-alanyl-D-alanine + di-trans,octa-cis-undecaprenyl phosphate = di-trans,octa-cis-undecaprenyl diphospho-N-acetyl-alpha-D-muramoyl-L-alanyl-D-glutamyl-meso-2,6-diaminopimeloyl-D-alanyl-D-alanine + UMP [RHEA:28386]
Member: undecaprenyldiphospho-muramoylpentapeptide beta-N-acetylglucosaminyltransferase (EC 2.4.1.227). Genes: murG (BACCAP_04426, A6P1Q4)
  di-trans,octa-cis-undecaprenyl diphospho-N-acetyl-alpha-D-muramoyl-L-alanyl-D-glutamyl-meso-2,6-diaminopimeloyl-D-alanyl-D-alanine + UDP-N-acetyl-alpha-D-glucosamine = di-trans,octa-cis-undecaprenyl diphospho-[N-acetyl-alpha-D-glucosaminyl-(1->4)]-N-acetyl-alpha-D-muramoyl-L-alanyl-D-glutamyl-meso-2,6-diaminopimeloyl-D-alanyl-D-alanine + UDP + H(+) [RHEA:31227]
Other members. Genes: murE (BACCAP_00659, A6NR35), BACCAP_01936 (A6NUQ2), BACCAP_02449 (A6NW56), BACCAP_03781 (A6NZX7)
